Protein biosynthesis > ribosome biogenesis > small ribosomal subunit (SSU) > SSU proteome > component RPSa
Solanum lycopersicum, MapMan bin assignment (PLAZA 5.0)

Identifier: 17.1.3.1.1
Parent bin: Protein biosynthesis > ribosome biogenesis > small ribosomal subunit (SSU) > SSU proteome

Genes assigned to this bin (2):
- LOC101250574 (small ribosomal subunit protein uS2)
- LOC101250808 (40S ribosomal protein SA)
